Pathway: Pyrimidine metabolism - Turicibacter faecis
KEGG pathway tfc00240
Organism: Turicibacter faecis (Prokaryotes > Bacteria > other Bacillota > Turicibacter)
Genes are placed on KEGG's reference pathway by orthology. The organism may not use every step.
Only part of this genome's gene assignments is listed here.
Class: Metabolism > Nucleotide metabolism

[De novo pyrimidine biosynthesis, glutamine (+ PRPP) => UMP (module M00051, partly present)]
1) L-Glutamine => Carbamoyl phosphate. 2 ATP + L-Glutamine + HCO3- + H2O <=> 2 ADP + Orthophosphate + L-Glutamate + Carbamoyl phosphate (R00575, EC 6.3.5.5). Catalysed by carbamoyl-phosphate synthase large subunit: carB (T23_19300); carbamoyl-phosphate synthase small subunit: pyrAA (T23_19310).
2) Carbamoyl phosphate => N-Carbamoyl-L-aspartate. Carbamoyl phosphate + L-Aspartate <=> Orthophosphate + N-Carbamoyl-L-aspartate (R01397, EC 2.1.3.2). Catalysed by aspartate carbamoyltransferase catalytic subunit: pyrB (T23_19330).
3) N-Carbamoyl-L-aspartate <=> (S)-Dihydroorotate. (S)-Dihydroorotate + H2O <=> N-Carbamoyl-L-aspartate (R01993, EC 3.5.2.3). Catalysed by dihydroorotase: pyrC (T23_19320).
4) (S)-Dihydroorotate <=> Orotate. (S)-Dihydroorotate + NAD+ <=> Orotate + H+ + NADH (R01869, EC 1.3.1.14). Catalysed by dihydroorotate dehydrogenase electron transfer subunit: pyrK (T23_19290); dihydroorotate dehydrogenase (NAD+) catalytic subunit: pyrD (T23_19280).
5) Orotate + 5-Phospho-alpha-D-ribose 1-diphosphate <=> Orotidine 5'-phosphate. Orotidine 5'-phosphate + Diphosphate <=> Orotate + 5-Phospho-alpha-D-ribose 1-diphosphate (R01870, EC 2.4.2.10). Catalysed by orotate phosphoribosyltransferase: pyrE (T23_19230).
6) Orotidine 5'-phosphate => UMP. Orotidine 5'-phosphate <=> UMP + CO2 (R00965, EC 4.1.1.23). Catalysed by orotidine-5'-phosphate decarboxylase: pyrF (T23_19240).

[Pyrimidine ribonucleotide biosynthesis, UMP => UDP/UTP,CDP/CTP (module M00052, partly present)]
1) UMP <=> UDP. ATP + UMP <=> ADP + UDP (R00158, EC 2.7.4.22). Catalysed by uridylate kinase: pyrH (T23_12990).
2) UDP <=> UTP. Reaction R00156.
3) UTP => CTP. ATP + UTP + Ammonia <=> ADP + Orthophosphate + CTP (R00571, EC 6.3.4.2). Catalysed by CTP synthase: pyrG (T23_00010). Alternatively: ATP + UTP + L-Glutamine + H2O <=> ADP + Orthophosphate + CTP + L-Glutamate (R00573, EC 6.3.4.2). Catalysed by CTP synthase: pyrG.
4) CTP <=> CDP. Reaction R00570.

[Further reactions]
  dUTP => dUMP. dUTP + H2O <=> dUMP + Diphosphate (R02100, EC 3.6.1.23). Catalysed by dUTP diphosphatase: dut (T23_17540).
  dTMP => dTDP. ATP + dTMP <=> ADP + dTDP (R02094, EC 2.7.4.9). Catalysed by dTMP kinase: tmk (T23_18830).
  Uracil => UMP. UMP + Diphosphate <=> Uracil + 5-Phospho-alpha-D-ribose 1-diphosphate (R00966, EC 2.4.2.9). Catalysed by uracil phosphoribosyltransferase: upp (T23_18530); pyrimidine operon attenuation protein / uracil phosphoribosyltransferase: pyrR (T23_01270).
  UMP => Uridine. UMP + H2O <=> Uridine + Orthophosphate (R00963, EC 3.1.3.5). Catalysed by 5'-nucleotidase: T23_15140; 5'/3'-nucleotidase: surE (T23_02720).
  Uridine => UMP. ATP + Uridine <=> ADP + UMP (R00964, EC 2.7.1.48). Catalysed by uridine kinase: udk (T23_11570).
  Uridine => UMP. UTP + Uridine <=> UDP + UMP (R00967). Catalysed by uridine kinase: udk.
  Uridine => UMP. GTP + Uridine <=> GDP + UMP (R00968, EC 2.7.1.48). Catalysed by uridine kinase: udk.
  Uridine => UMP. ITP + Uridine <=> IDP + UMP (R00970). Catalysed by uridine kinase: udk.
  Uridine <=> Uracil. Uridine + Orthophosphate <=> Uracil + alpha-D-Ribose 1-phosphate (R01876, EC 2.4.2.2). Catalysed by pyrimidine-nucleoside phosphorylase: pyn (T23_14570).
  Uridine => UMP. dGTP + Uridine <=> dGDP + UMP (R01880). Catalysed by uridine kinase: udk.
  Uridine => UMP. dTTP + Uridine <=> dTDP + UMP (R02097). Catalysed by uridine kinase: udk.
  Uridine => UMP. dCTP + Uridine <=> dCDP + UMP (R02327). Catalysed by uridine kinase: udk.
  Uridine => UMP. dUTP + Uridine <=> dUDP + UMP (R02332). Catalysed by uridine kinase: udk.
  dUMP => dUDP. ATP + dUMP <=> ADP + dUDP (R02098, EC 2.7.4.9). Catalysed by dTMP kinase: tmk.
  dUMP => Deoxyuridine. dUMP + H2O <=> Deoxyuridine + Orthophosphate (R02102, EC 3.1.3.5). Catalysed by 5'-nucleotidase: T23_15140; 5'/3'-nucleotidase: surE.
  Deoxyuridine => dUMP. ATP + Deoxyuridine <=> ADP + dUMP (R02099, EC 2.7.1.21). Catalysed by thymidine kinase: tdk (T23_19130).
  Deoxyuridine <=> Uracil. Deoxyuridine + Orthophosphate <=> Uracil + 2-Deoxy-D-ribose 1-phosphate (R02484, EC 2.4.2.2). Catalysed by pyrimidine-nucleoside phosphorylase: pyn.
  dTMP => Thymidine. dTMP + H2O <=> Thymidine + Orthophosphate (R01569, EC 3.1.3.5). Catalysed by 5'-nucleotidase: T23_15140; 5'/3'-nucleotidase: surE.
  Thymidine => dTMP. ATP + Thymidine <=> ADP + dTMP (R01567, EC 2.7.1.21). Catalysed by thymidine kinase: tdk.
  Thymidine <=> Thymine + 2-Deoxy-D-ribose 1-phosphate. Thymidine + Orthophosphate <=> Thymine + 2-Deoxy-D-ribose 1-phosphate (R01570, EC 2.4.2.2). Catalysed by pyrimidine-nucleoside phosphorylase: pyn.
  UTP => dUTP. UTP + Formate <=> dUTP + CO2 + H2O (R11635, EC 1.1.98.6). Catalysed by ribonucleoside-triphosphate reductase (formate): T23_17560.
  Cytosine <=> Cytidine. Cytidine + Orthophosphate <=> Cytosine + alpha-D-Ribose 1-phosphate (R02296, EC 2.4.2.2). Catalysed by pyrimidine-nucleoside phosphorylase: pyn.
  Cytidine => CMP. ATP + Cytidine <=> ADP + CMP (R00513, EC 2.7.1.48). Catalysed by uridine kinase: udk.
  CMP => Cytidine. CMP + H2O <=> Cytidine + Orthophosphate (R00511, EC 3.1.3.5). Catalysed by 5'-nucleotidase: T23_15140; 5'/3'-nucleotidase: surE.
  Cytidine => CMP. UTP + Cytidine <=> UDP + CMP (R00516). Catalysed by uridine kinase: udk.
  CMP <=> CDP. ATP + CMP <=> ADP + CDP (R00512, EC 2.7.4.25). Catalysed by CMP/dCMP kinase: cmk (T23_14380).
  dCMP => dUMP. dCMP + H2O <=> dUMP + Ammonia (R01663, EC 3.5.4.12). Catalysed by dCMP deaminase: T23_12300.
  dCMP => Deoxycytidine. dCMP + H2O <=> Deoxycytidine + Orthophosphate (R01664, EC 3.1.3.5). Catalysed by 5'-nucleotidase: T23_15140; 5'/3'-nucleotidase: surE.
  dCMP <=> dCDP. ATP + dCMP <=> ADP + dCDP (R01665, EC 2.7.4.25). Catalysed by CMP/dCMP kinase: cmk.
  Deoxycytidine => Deoxyuridine. Deoxycytidine + H2O <=> Deoxyuridine + Ammonia (R02485, EC 3.5.4.5). Catalysed by cytidine deaminase: cdd (T23_06280), T23_08030.
  Cytidine => CMP. GTP + Cytidine <=> GDP + CMP (R00517, EC 2.7.1.48). Catalysed by uridine kinase: udk.
  Cytidine => CMP. dATP + Cytidine <=> dADP + CMP (R01548). Catalysed by uridine kinase: udk.
  Cytidine => Uridine. Cytidine + H2O <=> Uridine + Ammonia (R01878, EC 3.5.4.5). Catalysed by cytidine deaminase: cdd, T23_08030.
  Cytidine => CMP. dGTP + Cytidine <=> dGDP + CMP (R02091). Catalysed by uridine kinase: udk.
  Cytidine => CMP. dCTP + Cytidine <=> dCDP + CMP (R02371). Catalysed by uridine kinase: udk.
  Cytidine => CMP. dUTP + Cytidine <=> dUDP + CMP (R02372). Catalysed by uridine kinase: udk.
  CTP => dCTP. CTP + Formate <=> dCTP + CO2 + H2O (R11636, EC 1.1.98.6). Catalysed by ribonucleoside-triphosphate reductase (formate): T23_17560.
  2',3'-Cyclic UMP => 3'-UMP. 2',3'-Cyclic UMP + H2O <=> 3'-UMP (R03538, EC 3.1.4.16). Catalysed by 2',3'-cyclic-nucleotide 2'-phosphodiesterase / 3'-nucleotidase: cpdC (T23_09440); 2',3'-cyclic-nucleotide 2'-phosphodiesterase: ymdB (T23_06070).
  3'-UMP => Uridine. 3'-UMP + H2O <=> Uridine + Orthophosphate (R01877, EC 3.1.3.6). Catalysed by 2',3'-cyclic-nucleotide 2'-phosphodiesterase / 3'-nucleotidase: cpdC; 5'/3'-nucleotidase: surE.
  2',3'-Cyclic CMP => 3'-CMP. 2',3'-Cyclic CMP + H2O <=> 3'-CMP (R03929, EC 3.1.4.16). Catalysed by 2',3'-cyclic-nucleotide 2'-phosphodiesterase / 3'-nucleotidase: cpdC; 2',3'-cyclic-nucleotide 2'-phosphodiesterase: ymdB.
  3'-CMP => Cytidine. 3'-CMP + H2O <=> Cytidine + Orthophosphate (R02370, EC 3.1.3.6). Catalysed by 2',3'-cyclic-nucleotide 2'-phosphodiesterase / 3'-nucleotidase: cpdC; 5'/3'-nucleotidase: surE.
